Organism: Pedobacter heparinus DSM 2366, genome GCF_000023825.1 (Bacteroidota); 2 of 2 orthologous groups of one pathway present.

- AdhE, Succinate-semialdehyde dehydrogenase (COG1012; EC 1.2.1.16): PHEP_RS03225 (WP_012780812.1, 545 aa), PHEP_RS06185 (WP_012781398.1, 454 aa), PHEP_RS10420 (WP_015807918.1, 457 aa), PHEP_RS11265 (WP_015808088.1, 541 aa), PHEP_RS11985 (WP_015808234.1, 509 aa), PHEP_RS21285 (WP_143715789.1, 470 aa)
- PutA, Proline dehydrogenase (COG0506; EC 1.5.5.2): PHEP_RS07585 (WP_015807345.1, 395 aa)

Pathway or system: Proline degradation.
